MapMan bin: Lipid metabolism > lipid degradation
Species: Carpinus fangiana
Database: MapMan bin assignment (PLAZA 5.0)
Identifier: 5.7
Parent bin: Lipid metabolism
Child terms with annotated genes: Lipid metabolism > lipid degradation > triacylglycerol lipase activities (15); Lipid metabolism > lipid degradation > phospholipase activities (60); Lipid metabolism > lipid degradation > fatty acid degradation (34); Lipid metabolism > lipid degradation > glycerol metabolism (8); Lipid metabolism > lipid degradation > sphingolipid degradation (12)

Lipid metabolism > lipid degradation > triacylglycerol lipase activities (15):
- Cfa000390
- Cfa003449
- Cfa004027
- Cfa004588
- Cfa005536
- Cfa005912
- Cfa014306
- Cfa014333
- Cfa016735
- Cfa018084
- Cfa018085
- Cfa018588
- Cfa021456
- Cfa026344
- Cfa027124

Lipid metabolism > lipid degradation > phospholipase activities (60):
Cfa012084, Cfa000254, Cfa018783, Cfa000585, Cfa020936, Cfa012678, Cfa000250, Cfa018519, Cfa014014, Cfa018518, Cfa020938, Cfa009856, Cfa003596, Cfa006662, Cfa013152, Cfa015437, Cfa002329, Cfa004002, Cfa015613, Cfa018521, Cfa016181, Cfa013037, Cfa001977, Cfa003991, Cfa005823,
Cfa012086, Cfa005752, Cfa020933, Cfa021505, Cfa021363, Cfa012610, Cfa006145, Cfa019964, Cfa008562, Cfa020937, Cfa006353, Cfa020939, Cfa012083, Cfa021364, Cfa011068, Cfa011067, Cfa000883, Cfa006791, Cfa009855, Cfa000881, Cfa003990, Cfa003676, Cfa007033, Cfa013151, Cfa001812,
Cfa000588, Cfa018517, Cfa020906, Cfa013219, Cfa003121, Cfa000884, Cfa003384, Cfa008084, Cfa000586, Cfa011688

Lipid metabolism > lipid degradation > fatty acid degradation (34):
Cfa000694, Cfa001504, Cfa002547, Cfa002686, Cfa003237, Cfa006591, Cfa006805, Cfa007456, Cfa007457, Cfa008349, Cfa009408, Cfa014030, Cfa014401, Cfa014429, Cfa014679, Cfa014901, Cfa015410, Cfa015411, Cfa015427, Cfa017192, Cfa018868, Cfa019401, Cfa019695, Cfa020336, Cfa021389,
Cfa021869, Cfa022573, Cfa022681, Cfa024444, Cfa025720, Cfa026673, Cfa026948, Cfa026997, Cfa027059

Lipid metabolism > lipid degradation > glycerol metabolism (8):
Cfa001677 Cfa001939 Cfa003309 Cfa010838 Cfa013504 Cfa016780 Cfa022775 Cfa027331

Lipid metabolism > lipid degradation > sphingolipid degradation (12):
Cfa000114 Cfa000947 Cfa004464 Cfa008088 Cfa009387 Cfa011628 Cfa011813 Cfa014039 Cfa014945 Cfa017266 Cfa022611 Cfa025335
